Sterol biosynthesis

Organism: Sesamum indicum
Source: Plant Reactome R-SIN-1119370; GO: sterol biosynthetic process (GO:0016126)

Inferred computationally, by protein orthology, from the curated rice pathway; names of forms and residue numbers follow that pathway's proteins.

Parent pathway: Secondary metabolism

Steps, following the curated links (steps without a link are placed after those that make their inputs):

Step 1: (4alpha)-methyl-(5alpha)-ergosta-8,14,24(28)-trien-3beta-ol+NADPH->4alpha-methylfecosterol+NADP+
Reaction: (4alpha)-methyl-(5alpha)-ergosta-8,14,24(28)-trien-3beta-ol + NADPH → 4alpha-methylfecosterol + NADP+
Compartment: cytosol
Enzyme or catalyst: FK, Delta14-sterol reductase activity (EC 1.3.1.70)
Followed by: step 2

Step 2: 4alpha-methylfecosterol->24-methylenelophenol
Reaction: 4alpha-methylfecosterol → 24-methylenelophenol
Compartment: cytosol
Enzyme or catalyst: HYD1, cholestenol delta-isomerase activity (EC 5.3.3.5)
Where:
  24-methylenelophenol = 24-methylidenelophenol
Followed by: step 3

Step 3: 24-methylenesterol C-methyltransferase
Reaction: 24-methylenelophenol + AdoMet → 24-ethylidenelophenol + AdoHcy
Compartment: cytosol
Enzyme or catalyst: Homologues of C-methyltransferase (LOC_OS03G04340.1), 24-methylenesterol C-methyltransferase activity (EC 2.1.1.143)
Where:
  AdoMet = S-adenosyl-L-methionine zwitterion
  24-ethylidenelophenol = (Z)-24-ethylidenelophenol
  AdoHcy = S-adenosyl-L-homocysteine zwitterion
  Homologues of C-methyltransferase (LOC_OS03G04340.1) = any of LOC105173015, LOC105169815

Step 4: Farnesyl-diphosphate farnesyltransferase
Reaction: FAPP → PPi + PSQPP
Compartment: cytosol
Enzyme or catalyst: LOC105172921, obsolete farnesyl-diphosphate farnesyltransferase activity (EC 2.5.1.21)
Where:
  FAPP = 2-trans,6-trans-farnesyl diphosphate(3-)
  PSQPP = presqualene diphosphate
Followed by: step 5

Step 5: presqualene diphosphate+NAD(P)H->squalene+NAD(P)++diphosphate
Reaction: PSQPP + NAD(P)H → SQNE + NAD(P)+ + PPi
Compartment: cytosol
Enzyme or catalyst: LOC105172921, obsolete farnesyl-diphosphate farnesyltransferase activity (EC 2.5.1.21)
Where:
  NAD(P)H = any of NADH, NADPH
  SQNE = squalene
  NAD(P)+ = any of NAD+, NADP+

Step 6: S-adenosyl-L-methionine+cycloartenol->S-adenosyl-L-homocysteine+24-methylenecycloartenol
Reaction: AdoMet + cycloartenol → AdoHcy + 24-methylenecycloartenol
Compartment: cytosol
Enzyme or catalyst: SIN_1008160, sterol 24-C-methyltransferase activity (EC 2.1.1.41)

Step 7: 5-dehydro episterol+NADPH->24-methylenecholesterol+NADP+
Reaction: 5-dehydro episterol + NADPH → 24-methylenecholesterol + NADP+
Compartment: cytosol
Enzyme or catalyst: SIN_1017502, 7-dehydrocholesterol reductase activity (EC 1.3.1.21)

Participating genes (7): FK, HYD1, LOC105169815, LOC105172921, LOC105173015, SIN_1008160, SIN_1017502